Gut microbiome atlas model msp_1656: genome-scale metabolic model of unclassified Lachnospiraceae (metagenomic species pangenome msp_1656)
An automatically built model of a metagenomic species pangenome from the Human Gut Microbiome Atlas. It has no gene rules.

The model has 1164 reactions, 1188 metabolites and 0 genes. Metabolites by compartment: cytosol 1044, boundary 139, extracellular 4, extracellularC 1.
The model file names no subsystems; reactions are grouped by the subsystem or pathway that their identifiers have in BiGG, VMH, KEGG or MetaCyc, so a group may be only a fragment of its pathway.

Subsystems (reactions, genes):
- Reactions with no subsystem: 260, 0
- Transport: 152, 0
- Exchange and demand reactions: 132, 0
- Purine metabolism: 55, 0
- Pyrimidine metabolism: 38, 0
- Cysteine and methionine metabolism: 25, 0
- Fatty acid biosynthesis: 25, 0
- Porphyrin and chlorophyll metabolism: 22, 0
- Glycine, serine and threonine metabolism: 20, 0
- Galactose metabolism: 19, 0
- Glycolysis / Gluconeogenesis: 17, 0
- Aminoacyl-tRNA biosynthesis: 16, 0
- Starch and sucrose metabolism: 14, 0
- Arginine and proline metabolism: 14, 0
- Alanine, aspartate and glutamate metabolism: 13, 0
- Phenylalanine, tyrosine and tryptophan biosynthesis: 13, 0
- Amino sugar and nucleotide sugar metabolism: 12, 0
- Lysine biosynthesis: 12, 0
- Terpenoid backbone biosynthesis: 12, 0
- Pantothenate and CoA biosynthesis: 11, 0
- Nicotinate and nicotinamide metabolism: 11, 0
- Pentose phosphate pathway: 11, 0
- Thiamine metabolism: 10, 0
- Pyruvate metabolism: 9, 0
- Fatty Acid Degradation: 9, 0
- Valine, leucine and isoleucine biosynthesis: 9, 0
- Drug metabolism - other enzymes: 9, 0
- Glyoxylate and dicarboxylate metabolism: 8, 0
- Butanoate metabolism: 8, 0
- Methane metabolism: 7, 0
- Glycerolipid metabolism: 7, 0
- Peptidoglycan biosynthesis: 7, 0
- Nitrogen metabolism: 6, 0
- Citrate cycle (TCA cycle): 6, 0
- Propanoate metabolism: 6, 0
- Streptomycin biosynthesis: 6, 0
- Benzoate degradation: 6, 0
- Sphingolipid metabolism: 6, 0
- Tryptophan metabolism: 5, 0
- Glycerophospholipid metabolism: 5, 0
- Steroid hormone biosynthesis: 5, 0
- Chloroalkane and chloroalkene degradation: 5, 0
- Riboflavin metabolism: 4, 0
- Vitamin B6 metabolism: 4, 0
- Phenylalanine metabolism: 4, 0
- Lysine degradation: 4, 0
- beta-Alanine metabolism: 4, 0
- Glutathione metabolism: 4, 0
- Sulfur metabolism: 4, 0
- Fructose and mannose metabolism: 4, 0
- One carbon pool by folate: 4, 0
- Histidine metabolism: 4, 0
- Valine, leucine and isoleucine degradation: 4, 0
- Primary bile acid biosynthesis: 4, 0
- Ubiquinone and other terpenoid-quinone biosynthesis: 4, 0
- D-Glutamine and D-glutamate metabolism: 3, 0
- Pentose and glucuronate interconversions: 3, 0
- Tyrosine metabolism: 3, 0
- Folate biosynthesis: 3, 0
- Taurine and hypotaurine metabolism: 3, 0
- Selenocompound metabolism: 3, 0
- D-Alanine metabolism: 2, 0
- Synthesis and degradation of ketone bodies: 2, 0
- Phosphonate and phosphinate metabolism: 2, 0
- Carbon fixation in photosynthetic organisms: 2, 0
- Inositol phosphate metabolism: 2, 0
- L-idonate degradation: 2, 0
- Cyanoamino acid metabolism: 2, 0
- Ascorbate and aldarate metabolism: 2, 0
- Phenylpropanoid biosynthesis: 2, 0
- Naphthalene degradation: 2, 0
- (aminomethyl)phosphonate degradation: 1, 0
- pyruvate fermentation to acetate and lactate I: 1, 0
- superoxide radicals degradation: 1, 0
- choline-O-sulfate degradation: 1, 0
- Toluene degradation: 1, 0
- succinoglycan biosynthesis: 1, 0
- sedoheptulose bisphosphate bypass: 1, 0
- L-lysine biosynthesis I: 1, 0
- glycocholate metabolism (bacteria): 1, 0
- L-cysteine degradation III: 1, 0
- superpathway of seleno-compound metabolism: 1, 0
- lactose degradation II: 1, 0
- Polycyclic aromatic hydrocarbon degradation: 1, 0
- Styrene degradation: 1, 0
- poly(ribitol phosphate) wall teichoic acid biosynthesis I (B. subtilis): 1, 0
- Limonene and pinene degradation: 1, 0
- Biosynthesis of ansamycins: 1, 0
- Biosynthesis of vancomycin group antibiotics: 1, 0
- long-chain fatty acid activation: 1, 0
- Ether lipid metabolism: 1, 0
- Glycosphingolipid biosynthesis - ganglio series: 1, 0
- UREA CYCLE: 1, 0
- vancomycin resistance I: 1, 0
- Biosynthesis of unsaturated fatty acids: 1, 0
- enterobacterial common antigen biosynthesis: 1, 0
- superpathway of cytosolic glycolysis (plants), pyruvate dehydrogenase and TCA cycle: 1, 0
- superpathway of fatty acid biosynthesis II (plant): 1, 0
- superpathway of branched chain amino acid biosynthesis: 1, 0
- superpathway of phospholipid biosynthesis I (bacteria): 1, 0
- ATP biosynthesis: 1, 0
- L-leucine degradation I: 1, 0

Biomass reaction Biomass_Bacteria: 54.613 H2O + 59.98 ATP + 0.001787 NAD + 4.5e-05 NADH + 0.000335 NADPH + 0.000112 NADP + 0.000168 CoA + 0.01128 NH3 + 0.000223 FAD + 0.000223 Pyridoxal phosphate + 0.000223 S-Adenosyl-L-methionine + 0.000279 Acetyl-CoA + 0.2557 L-Glutamate + 0.000223 Heme + 0.003008 Mn2+ + 0.5953 Glycine + 0.003008 Zn2+ + 0.4991 L-Alanine + 0.2091 GTP + 0.3334 L-Lysine + 0.2342 L-Aspartate + 0.000223 GSH + 0.00376 Sulfate + 0.2874 L-Arginine + 0.1298 CTP + 0.2557 L-Glutamine + 0.2097 L-Serine + 0.000223 TPP + 0.003008 Cu2+ + 0.1493 L-Methionine + 0.1401 UTP + 0.004512 Ca2+ + 0.05523 L-Tryptophan + 0.18 L-Phenylalanine + 0.134 L-Tyrosine + 3.1e-05 Malonyl-CoA + 9.8e-05 Succinyl-CoA + 0.08899 L-Cysteine + 0.000223 Tetrahydrofolate + 0.004512 Cl- + 0.4378 L-Leucine + 0.02481 dATP + 0.03327 Putrescine + 0.0921 L-Histidine + 0.000223 5-10-Methylenetetrahydrofolate + 0.2148 L-Proline + 0.2342 L-Asparagine + 0.003008 Co2+ + 0.4119 L-Valine + 0.2465 L-Threonine + 0.000223 10-Formyltetrahydrofolate + 0.000223 Chorismate + 0.000223 Riboflavin + 0.02561 dGTP + 0.007519 Mg + 0.006744 Spermidine + 0.2823 L-Isoleucine + 0.000223 5-Methyltetrahydrofolate + 0.02561 dCTP + 0.02481 TTP + 0.000223 Siroheme + 5.5e-05 Bactoprenyl diphosphate + 0.006767 Fe2+ + 0.006767 fe3 + 0.001345 two linked disacharide tripeptide murein units (uncrosslinked, middle of chain) + 0.000605 two disacharide linked murein units, tripeptide crosslinked tetrapeptide (A2pm->D-ala) (middle of chain) + 0.005381 two linked disacharide tetrapeptide murein units (uncrosslinked, middle of chain) + 0.005448 two disacharide linked murein units, tetrapeptide corsslinked tetrapeptide (A2pm->D-ala) (middle of chain) + 0.000673 three disacharide linked murein units (tetrapeptide crosslinked tetrapeptide (A2pm->D-ala) & tetrapeptide corsslinked tetrapeptide (A2pm->D-ala)) (middle of chain) => 59.81 ADP + 58.8062 Phosphate + 0.7498 PPi + 59.81 H+ + Biomass